Phenylalanine metabolism - Cronobacter sakazakii ES15
KEGG pathway csk00360
Organism: Cronobacter sakazakii ES15 (Prokaryotes > Bacteria > Enterobacteria > Cronobacter)
Derived from the reference map by orthology, which does not show that the pathway is active here.
Class: Metabolism > Amino acid metabolism

Reactions
- Phenylpyruvate <=> L-Phenylalanine. L-Phenylalanine + 2-Oxoglutarate <=> Phenylpyruvate + L-Glutamate (R00694, EC 2.6.1.1, 2.6.1.57, 2.6.1.9). Catalysed by aspartate aminotransferase: aspC (ES15_2511); histidinol-phosphate aminotransferase: hisC (ES15_1435); aromatic-amino-acid transaminase: tyrB (ES15_0419).
- D-Phenylalanine => Phenylpyruvate. D-Phenylalanine + H2O + Quinone <=> Phenylpyruvate + Ammonia + Hydroquinone (R01374, EC 1.4.5.1). Catalysed by D-amino-acid dehydrogenase: dadA (ES15_1701).
- L-Phenylalanine => N-Acetyl-L-phenylalanine. Acetyl-CoA + L-Phenylalanine <=> CoA + N-Acetyl-L-phenylalanine (R00693, EC 2.3.1.53). Catalysed by L-phenylalanine/L-methionine N-acetyltransferase: yhhY (ES15_0230).
- L-Phenylalanine => 2-Phenylacetamide. L-Phenylalanine + Oxygen <=> 2-Phenylacetamide + CO2 (R00698, EC 1.11.1.21). Catalysed by catalase-peroxidase: katG (ES15_0652).
